XMP biosynthesis via de novo pathway in Carnobacterium viridans

Class: Purine metabolism. Proteins placed by automatic annotation (unreviewed entries).

Sub-pathway: XMP from IMP
Step 1 of 1: IMP dehydrogenase (EC 1.1.1.205). Genes: guaB (SAMN04487752_1853, A0A1H1A1X2)
  IMP + NAD(+) + H2O = XMP + NADH + H(+) [RHEA:11708]
